Organism: Campylobacter mucosalis CCUG 21559. Proteins placed by automatic annotation (unreviewed entries).

Sub-pathway: FMN from riboflavin (ATP route)
Step 1 of 1: riboflavin kinase (EC 2.7.1.26); FAD synthase (EC 2.7.7.2). Genes: ribF (CMUC_1421, A0A6G5QHL7)
  riboflavin + ATP = FMN + ADP + H(+) [RHEA:14357]
  FMN + ATP + H(+) = FAD + diphosphate [RHEA:17237]

Pathway: FMN biosynthesis (cofactor biosynthesis) in Campylobacter mucosalis CCUG 21559.
